5-phospho-alpha-D-ribose 1-diphosphate biosynthesis in Candidatus Filomicrobium marinum

Class: Metabolic intermediate biosynthesis. Proteins placed by automatic annotation (unreviewed entries).

Sub-pathway: 5-phospho-alpha-D-ribose 1-diphosphate from D-ribose 5-phosphate (route I)
Step 1 of 1: ribose-phosphate diphosphokinase (EC 2.7.6.1). Genes: prsA (YBN1229_v1_2437, A0A0D6JG82)
  D-ribose 5-phosphate + ATP = 5-phospho-alpha-D-ribose 1-diphosphate + AMP + H(+) [RHEA:15609]
